Organism: Oryza sativa ssp. indica
Source: MapMan bin assignment (PLAZA 5.0)

Component EXO70 (20):
OsR498G0102593100.01, OsR498G0202977600.01, OsR498G0816515500.01, OsR498G0408400900.01, OsR498G0102536100.01, OsR498G0511029000.01, OsR498G0917538300.01, OsR498G1220784400.01, OsR498G0612024500.01, OsR498G0713740300.01, OsR498G0102253700.01, OsR498G0409520200.01, OsR498G1119450600.01, OsR498G1220985400.01, OsR498G0203888700.01, OsR498G0409520400.01, OsR498G0613245900.01, OsR498G0102047500.01, OsR498G0816233900.01, OsR498G0306323800.01

Component SEC3 (2):
OsR498G0306593000.01, OsR498G1119811900.01

Component SEC5 (1):
OsR498G0408565700.01

Component SEC6 (1):
OsR498G0204781600.01

Component SEC8 (1):
OsR498G0815757200.01

Component SEC10 (1):
OsR498G1221184600.01

Component SEC15 (3):
OsR498G1018718400.01 OsR498G0100909500.01 OsR498G0305276900.01

Component EXO84 (3):
OsR498G0307231300.01, OsR498G0713699500.01, OsR498G0714596000.01

MapMan bin: Vesicle trafficking > exocytic trafficking > Exocyst complex
Identifier: 22.5.1
Parent bin: Vesicle trafficking > exocytic trafficking
Child terms with annotated genes: Vesicle trafficking > exocytic trafficking > Exocyst complex > component EXO70 (20); Vesicle trafficking > exocytic trafficking > Exocyst complex > component SEC3 (2); Vesicle trafficking > exocytic trafficking > Exocyst complex > component SEC5 (1); Vesicle trafficking > exocytic trafficking > Exocyst complex > component SEC6 (1); Vesicle trafficking > exocytic trafficking > Exocyst complex > component SEC8 (1); Vesicle trafficking > exocytic trafficking > Exocyst complex > component SEC10 (1); Vesicle trafficking > exocytic trafficking > Exocyst complex > component SEC15 (3); Vesicle trafficking > exocytic trafficking > Exocyst complex > component EXO84 (3)
